Pathway: Protein export - Carex rostrata (bottle sedge)
KEGG pathway crot03060
Organism: Carex rostrata (bottle sedge) (Eukaryotes > Plants > Monocots > Sedge family)
Genes are placed on KEGG's reference pathway by orthology. The organism may not use every step.
Only part of this genome's gene assignments is listed here.
Class: Genetic Information Processing > Folding, sorting and degradation

[Genes]
* 144555796: signal recognition particle subunit SRP9 [K03109]
* 144553483: protein transport protein Sec61 subunit gamma-like [K07342]
* 144569710: endoplasmic reticulum chaperone BiP [K09490; EC 5.6.1.10]
* 144565457: signal peptidase complex subunit 3 [K12948; EC 3.4.-.-]
